Organism: Nocardioides caeni. Proteins placed by automatic annotation (unreviewed entries).

Member: pyridoxal 5'-phosphate synthase (glutamine hydrolyzing) (EC 4.3.3.6). Genes: pdxS (E9934_10380, A0A4S8NAM6)
  aldehydo-D-ribose 5-phosphate + D-glyceraldehyde 3-phosphate + L-glutamine = pyridoxal 5'-phosphate + L-glutamate + phosphate + 3 H2O + H(+) [RHEA:31507]
Member: pyridoxal 5'-phosphate synthase (glutamine hydrolyzing) (EC 4.3.3.6); glutaminase (EC 3.5.1.2). Genes: pdxT (E9934_10350, A0A4S8NEQ7)
  aldehydo-D-ribose 5-phosphate + D-glyceraldehyde 3-phosphate + L-glutamine = pyridoxal 5'-phosphate + L-glutamate + phosphate + 3 H2O + H(+) [RHEA:31507]
  L-glutamine + H2O = L-glutamate + NH4(+) [RHEA:15889]

Pathway: pyridoxal 5'-phosphate biosynthesis (cofactor biosynthesis) in Nocardioides caeni.
